Glutathione biosynthesis in Rahnella sikkimica

Class: Sulfur metabolism. Proteins placed by automatic annotation (unreviewed entries).

Sub-pathway: glutathione from L-cysteine and L-glutamate
Step 1 of 2: glutamate--cysteine ligase (EC 6.3.2.2). Genes: gshA (BV494_20350, A0A2L1UW25)
  L-cysteine + L-glutamate + ATP = gamma-L-glutamyl-L-cysteine + ADP + phosphate + H(+) [RHEA:13285]
Step 2 of 2: glutathione synthase (EC 6.3.2.3). Genes: gshB (BV494_12715, A0A2L1US17)
  gamma-L-glutamyl-L-cysteine + glycine + ATP = glutathione + ADP + phosphate + H(+) [RHEA:13557]
